Organism: Chenopodium quinoa
Source: MapMan bin assignment (PLAZA 5.0)

Genes assigned to this bin (2):
- AUR62014115
- LOC110718423 (50S ribosomal protein L9-like)

MapMan bin: Protein biosynthesis > organelle machinery > mitochondrial ribosome > large ribosomal subunit proteome > component mtRPL9
Identifier: 17.7.1.1.9
Parent bin: Protein biosynthesis > organelle machinery > mitochondrial ribosome > large ribosomal subunit proteome
